Organism: Malus domestica
Source: MapMan bin assignment (PLAZA 5.0)

Genes assigned to this bin (3):
- MD08G1196400
- MD15G1022700
- MD15G1384200

MapMan bin: Vesicle trafficking > post-Golgi trafficking > clathrin coated vesicle (CCV) machinery > AP-4 vacuole cargo adaptor complex > medium subunit mu (AP4M)
Identifier: 22.3.1.5.3
Parent bin: Vesicle trafficking > post-Golgi trafficking > clathrin coated vesicle (CCV) machinery > AP-4 vacuole cargo adaptor complex
